EMBL GEMs Blochmannia endosymbiont of Camponotus Colobopsis obliquus 757: Transport, Inner Membrane
Organism: Blochmannia endosymbiont of Camponotus Colobopsis obliquus 757
131 reactions and 10 genes.
The model file names no subsystems; reactions are grouped by the subsystem or pathway that their identifiers have in BiGG, VMH, KEGG or MetaCyc, so a group may be only a fragment of its pathway.

reaction | equation | compartment | EC | gene rule | PMID
1,2 diacylglycerol transport via flipping (periplasm to cytoplasm, n-C12:0) | 1,2-Diacyl-sn-glycerol (didodecanoyl, n-C12:0) [periplasm] -> 1,2-Diacyl-sn-glycerol (didodecanoyl, n-C12:0) [cytosol] | several | - | - | -
1,2 diacylglycerol transport via flipping (periplasm to cytoplasm, n-C14:0) | 1,2-Diacyl-sn-glycerol (ditetradecanoyl, n-C14:0) [periplasm] -> 1,2-Diacyl-sn-glycerol (ditetradecanoyl, n-C14:0) [cytosol] | several | - | - | -
1,2 diacylglycerol transport via flipping (periplasm to cytoplasm, n-C16:0) | 1,2-Diacyl-sn-glycerol (dihexadecanoyl, n-C16:0) [periplasm] -> 1,2-Diacyl-sn-glycerol (dihexadecanoyl, n-C16:0) [cytosol] | several | - | - | -
1,2 diacylglycerol transport via flipping (periplasm to cytoplasm, n-C16:1) | 1,2-Diacyl-sn-glycerol (dihexadec-9-enoyl, n-C16:1) [periplasm] -> 1,2-Diacyl-sn-glycerol (dihexadec-9-enoyl, n-C16:1) [cytosol] | several | - | - | -
1,2 diacylglycerol transport via flipping (periplasm to cytoplasm, n-C18:0) | 1,2-Diacyl-sn-glycerol (dioctadecanoyl, n-C18:0) [periplasm] -> 1,2-Diacyl-sn-glycerol (dioctadecanoyl, n-C18:0) [cytosol] | several | - | - | -
1,2 diacylglycerol transport via flipping (periplasm to cytoplasm, n-C18:1) | 1,2-Diacyl-sn-glycerol (dioctadec-11-enoyl, n-C18:1) [periplasm] -> 1,2-Diacyl-sn-glycerol (dioctadec-11-enoyl, n-C18:1) [cytosol] | several | - | - | -
(R)-Propane-1,2-diol facilitated transport (periplasm) | (R)-Propane-1,2-diol [periplasm] <-> (R)-Propane-1,2-diol [cytosol] | several | - | - | -
(S)-Propane-1,2-diol facilitated transport (periplasm) | (S)-Propane-1,2-diol [periplasm] <-> (S)-Propane-1,2-diol [cytosol] | several | - | - | -
2-Acyl-sn-glycero-3-phosphatidate (n-C16:1) transporter via facilitated diffusion (periplasm) | 2-hexadec-9-enoyl-sn-glycerol 3-phosphate [periplasm] -> 2-hexadec-9-enoyl-sn-glycerol 3-phosphate [cytosol] | several | - | - | -
2-Acyl-sn-glycero-3-phosphatidate (n-C18:1) transporter via facilitated diffusion (periplasm) | 2-octadec-11-enoyl-sn-glycerol 3-phosphate [periplasm] -> 2-octadec-11-enoyl-sn-glycerol 3-phosphate [cytosol] | several | - | - | -
2-Acyl-sn-glycero-3-phosphoethanolamine (n-C14:1) transporter via facilitated diffusion (periplasm) | 2-Acyl-sn-glycero-3-phosphoethanolamine (n-C14:1) [periplasm] -> 2-Acyl-sn-glycero-3-phosphoethanolamine (n-C14:1) [cytosol] | several | - | - | -
5-Dehydro-D-gluconate transport via proton symport, reversible (periplasm) | 5-Dehydro-D-gluconate [periplasm] + H+ [periplasm] <-> 5-Dehydro-D-gluconate [cytosol] + H+ [cytosol] | several | - | - | -
Acetaldehyde reversible transport (periplasm) | Acetaldehyde [periplasm] <-> Acetaldehyde [cytosol] | several | - | none (spontaneous) | -
N-acetyl-D-mannosamine transport via PTS  (periplasm) | Phosphoenolpyruvate [cytosol] + N-Acetyl-D-mannosamine [periplasm] -> N-Acetyl-D-mannosamine 6-phosphate [cytosol] + Pyruvate [cytosol] | several | - | (WP_046305100.1 and WP_046305102.1 and WP_046305104.1 and WP_046305182.1) or (WP_046305100.1 and WP_046305102.1 and WP_046305104.1 and WP_046305182.1 and WP_046305183.1) | -
O-Acetyl-L-serine export via facilitated transport | O-Acetyl-L-serine [cytosol] -> O-Acetyl-L-serine [periplasm] | several | - | - | -
Na+/Acetate symport (periplasm) | Acetate [periplasm] + Sodium [periplasm] <-> Acetate [cytosol] + Sodium [cytosol] | several | - | - | -
Adenine transport via proton symport (reversible) (periplasm) | Adenine [periplasm] + H+ [periplasm] <-> Adenine [cytosol] + H+ [cytosol] | several | - | - | -
Aminoimidazole riboside facilitated transport periplasm | Aminoimidazole-riboside [periplasm] <-> Aminoimidazole-riboside [cytosol] | several | - | - | -
2-oxoglutarate reversible transport via symport (periplasm) | 2-Oxoglutarate [periplasm] + H+ [periplasm] <-> 2-Oxoglutarate [cytosol] + H+ [cytosol] | several | - | - | -
L-alanine transport in via sodium symport (periplasm) | L-Alanine [periplasm] + Sodium [periplasm] -> L-Alanine [cytosol] + Sodium [cytosol] | several | - | - | -
L-arabinose transport via proton symport (periplasm) | L-Arabinose [periplasm] + H+ [periplasm] <-> L-Arabinose [cytosol] + H+ [cytosol] | several | - | - | -
Arginine/agmatine antiport (periplasm) | Agmatine [cytosol] + L-Arginine [periplasm] <-> L-Arginine [cytosol] + Agmatine [periplasm] | several | - | - | -
L-asparagine reversible transport via proton symport (periplasm) | L-Asparagine [periplasm] + H+ [periplasm] <-> L-Asparagine [cytosol] + H+ [cytosol] | several | - | - | -
L-aspartate transport in via proton symport (periplasm) | L-Aspartate [periplasm] + H+ [periplasm] -> L-Aspartate [cytosol] + H+ [cytosol] | several | - | WP_046304488.1 | -
Butyrate transport via sodium symport (periplasm) | Butyrate (n-C4:0) [periplasm] + Sodium [periplasm] -> Butyrate (n-C4:0) [cytosol] + Sodium [cytosol] | several | - | - | -
Citrate transport via sodium symport periplasm | Citrate [periplasm] + 2 Sodium [periplasm] -> Citrate [cytosol] + 2 Sodium [cytosol] | several | - | - | -
CO2 transporter via diffusion (periplasm) | CO2 [periplasm] <-> CO2 [cytosol] | several | - | none (spontaneous) | -
Cytosine transport in via proton symport (periplasm) | Cytosine [periplasm] + H+ [periplasm] -> Cytosine [cytosol] + H+ [cytosol] | several | - | - | -
L-cysteine uptake via ABC system (periplasm) | ATP [cytosol] + H2O [cytosol] + L-Cysteine [periplasm] -> ADP [cytosol] + L-Cysteine [cytosol] + H+ [cytosol] + Phosphate [cytosol] | several | 3.6.3.21 | - | -
M-diaminopimelic acid ABC transport (periplasm) | ATP [cytosol] + H2O [cytosol] + Meso-2,6-Diaminoheptanedioate [periplasm] -> Meso-2,6-Diaminoheptanedioate [cytosol] + ADP [cytosol] + H+ [cytosol] + Phosphate [cytosol] | several | - | - | -
2-dehydro-3-deoxy-D-gluconate transport via proton symport, reversible (periplasm) | 2-Dehydro-3-deoxy-D-gluconate [periplasm] + H+ [periplasm] <-> 2-Dehydro-3-deoxy-D-gluconate [cytosol] + H+ [cytosol] | several | - | - | -
D-lactate transport via proton symport (periplasm) | H+ [periplasm] + D-Lactate [periplasm] <-> H+ [cytosol] + D-Lactate [cytosol] | several | - | - | -
Ethanol reversible transport via diffusion (periplasm) | Ethanol [periplasm] <-> Ethanol [cytosol] | several | - | none (spontaneous) | -
Fructose-6-phosphate transport via phosphate antiport (periplasm) | 2 Phosphate [cytosol] + D-Fructose 6-phosphate [periplasm] -> D-Fructose 6-phosphate [cytosol] + 2 Phosphate [periplasm] | several | - | - | -
Formaldehyde transport via diffusion (periplasm) | Formaldehyde [periplasm] <-> Formaldehyde [cytosol] | several | - | none (spontaneous) | -
Enterochelin transport (secretion) | Enterochelin [cytosol] + H+ [periplasm] -> H+ [cytosol] + Enterochelin [periplasm] | several | - | - | -
Formate transport via diffusion (cytoplasm to periplasm) | Formate [cytosol] -> Formate [periplasm] | several | - | - | -
Fructose transport via PEP:Pyr PTS (f6p generating) (periplasm) | Phosphoenolpyruvate [cytosol] + D-Fructose [periplasm] -> D-Fructose 6-phosphate [cytosol] + Pyruvate [cytosol] | several | - | (WP_046305100.1 and WP_046305102.1 and WP_046305104.1 and WP_046305182.1) or (WP_046305100.1 and WP_046305102.1 and WP_046305104.1 and WP_046305182.1 and WP_046305183.1) | -
D-fructuronate transport via proton symport, reversible (periplasm) | D-Fructuronate [periplasm] + H+ [periplasm] <-> D-Fructuronate [cytosol] + H+ [cytosol] | several | - | - | -
L-fucose transport via proton symport (periplasm) | L-Fucose [periplasm] + H+ [periplasm] <-> L-Fucose [cytosol] + H+ [cytosol] | several | - | - | -
Fumarate transport via proton symport (2 H) (periplasm) | Fumarate [periplasm] + 2 H+ [periplasm] -> Fumarate [cytosol] + 2 H+ [cytosol] | several | - | - | -
Glucose-6-phosphate transport via phosphate antiport (periplasm) | 2 Phosphate [cytosol] + D-Glucose 6-phosphate [periplasm] -> D-Glucose 6-phosphate [cytosol] + 2 Phosphate [periplasm] | several | - | - | -
Galactitol transport via PEP:Pyr PTS (periplasm) | Phosphoenolpyruvate [cytosol] + Galactitol [periplasm] -> Galactitol 1-phosphate [cytosol] + Pyruvate [cytosol] | several | - | - | -
D-galacturonate transport via proton symport, reversible (periplasm) | D-Galacturonate [periplasm] + H+ [periplasm] <-> D-Galacturonate [cytosol] + H+ [cytosol] | several | - | - | -
D-Glucosamine 6-phosphate transport via phosphate antiport (periplasm) | 2 Phosphate [cytosol] + D-Glucosamine 6-phosphate [periplasm] -> D-Glucosamine 6-phosphate [cytosol] + 2 Phosphate [periplasm] | several | - | - | -
D-glucosamine transport via PEP:Pyr PTS (periplasm) | Phosphoenolpyruvate [cytosol] + D-Glucosamine [periplasm] -> D-Glucosamine 6-phosphate [cytosol] + Pyruvate [cytosol] | several | - | (WP_046305100.1 and WP_046305102.1 and WP_046305104.1 and WP_046305182.1) or (WP_046305100.1 and WP_046305102.1 and WP_046305104.1 and WP_046305182.1 and WP_046305183.1) | -
D-gluconate transport via proton symport, reversible (periplasm) | D-Gluconate [periplasm] + H+ [periplasm] <-> D-Gluconate [cytosol] + H+ [cytosol] | several | - | - | -
D-glucose transport via PEP:Pyr PTS (periplasm) | Phosphoenolpyruvate [cytosol] + D-Glucose [periplasm] -> D-Glucose 6-phosphate [cytosol] + Pyruvate [cytosol] | several | - | (WP_046305100.1 and WP_046305102.1 and WP_046305104.1 and WP_046305182.1) or (WP_046305100.1 and WP_046305102.1 and WP_046305104.1 and WP_046305182.1 and WP_046305183.1) | -
D-glucarate transport via proton symport, reversible (periplasm) | D-Glucarate [periplasm] + H+ [periplasm] <-> D-Glucarate [cytosol] + H+ [cytosol] | several | - | - | -
D-glucuronate transport via proton symport, reversible (periplasm) | D-Glucuronate [periplasm] + H+ [periplasm] <-> D-Glucuronate [cytosol] + H+ [cytosol] | several | - | - | -
L-glutamine transport via ABC system (periplasm) | ATP [cytosol] + H2O [cytosol] + L-Glutamine [periplasm] -> ADP [cytosol] + L-Glutamine [cytosol] + H+ [cytosol] + Phosphate [cytosol] | several | 3.6.3.21 | - | -
4-aminobutyrate/glutamate antiport (periplasm) | 4-Aminobutanoate [cytosol] + L-Glutamate [periplasm] <-> L-Glutamate [cytosol] + 4-Aminobutanoate [periplasm] | several | - | - | -
L-glutamate transport via proton symport, reversible (periplasm) | L-Glutamate [periplasm] + H+ [periplasm] <-> L-Glutamate [cytosol] + H+ [cytosol] | several | - | WP_046304488.1 | -
Glyceraldehyde facilitated diffusion (periplasm) | D-Glyceraldehyde [periplasm] <-> D-Glyceraldehyde [cytosol] | several | - | - | -
Glycine betaine transport via proton symport (periplasm) | Glycine betaine [periplasm] + H+ [periplasm] -> Glycine betaine [cytosol] + H+ [cytosol] | several | - | - | -
Sn-Glycerol 2-phosphate transport via ABC system (periplasm) | ATP [cytosol] + H2O [cytosol] + Glycerol 2-phosphate [periplasm] -> ADP [cytosol] + Glycerol 2-phosphate [cytosol] + H+ [cytosol] + Phosphate [cytosol] | several | - | - | -
D-glycerate transport via proton symport, reversible (periplasm) | (R)-Glycerate [periplasm] + H+ [periplasm] <-> (R)-Glycerate [cytosol] + H+ [cytosol] | several | - | - | -
Glycolate transport via proton symport, reversible (periplasm) | Glycolate [periplasm] + H+ [periplasm] <-> Glycolate [cytosol] + H+ [cytosol] | several | - | - | -
Glycerol transport via channel (periplasm) | Glycerol [cytosol] <-> Glycerol [periplasm] | several | - | none (spontaneous) | -
Glycine transport in via sodium symport (periplasm) | Glycine [periplasm] + Sodium [periplasm] -> Glycine [cytosol] + Sodium [cytosol] | several | - | - | -
H2O transport via diffusion (periplasm) | H2O [periplasm] <-> H2O [cytosol] | several | - | none (spontaneous) | -
Hexanoate transport via proton symport, reversible (periplasm) | H+ [periplasm] + Hexanoate (n-C6:0) [periplasm] <-> H+ [cytosol] + Hexanoate (n-C6:0) [cytosol] | several | - | - | -
L-histidine transport via ABC system (periplasm) | ATP [cytosol] + H2O [cytosol] + L-Histidine [periplasm] -> ADP [cytosol] + H+ [cytosol] + L-Histidine [cytosol] + Phosphate [cytosol] | several | 3.6.3.21 | - | -
L-homoserineserine efflux via proton symport | L-Homoserine [cytosol] + H+ [periplasm] -> H+ [cytosol] + L-Homoserine [periplasm] | several | - | - | -
Hypoxanthine transport (periplasm) | Hypoxanthine [periplasm] <-> Hypoxanthine [cytosol] | several | - | - | -
L-idonate transport via proton symport, reversible (periplasm) | H+ [periplasm] + L-Idonate [periplasm] <-> H+ [cytosol] + L-Idonate [cytosol] | several | 3.6.3 | - | -
L-isoleucine reversible transport via proton symport (periplasm) | H+ [periplasm] + L-Isoleucine [periplasm] <-> H+ [cytosol] + L-Isoleucine [cytosol] | several | - | - | -
Indole transport via proton symport, reversible (periplasm) | H+ [periplasm] + Indole [periplasm] <-> H+ [cytosol] + Indole [cytosol] | several | - | - | -
KDO(2)-lipid IV A transport via ABC system (periplasm) | ATP [cytosol] + H2O [cytosol] + KDO(2)-lipid IV(A) [cytosol] -> ADP [cytosol] + H+ [cytosol] + Phosphate [cytosol] + KDO(2)-lipid IV(A) [periplasm] | several | - | WP_046305005.1 | -
L-lactate reversible transport via proton symport (periplasm) | H+ [periplasm] + L-Lactate [periplasm] <-> H+ [cytosol] + L-Lactate [cytosol] | several | - | - | -
L-lysine transport out via proton antiport (cytoplasm to periplasm) | L-Lysine [cytosol] + H+ [periplasm] -> H+ [cytosol] + L-Lysine [periplasm] | several | - | - | -
Mannose-6-phosphate transport via phosphate antiport (periplasm) | 2 Phosphate [cytosol] + D-Mannose 6-phosphate [periplasm] -> D-Mannose 6-phosphate [cytosol] + 2 Phosphate [periplasm] | several | - | - | -
D-mannose transport via PEP:Pyr PTS (periplasm) | Phosphoenolpyruvate [cytosol] + D-Mannose [periplasm] -> D-Mannose 6-phosphate [cytosol] + Pyruvate [cytosol] | several | - | (WP_046305100.1 and WP_046305102.1 and WP_046305104.1 and WP_046305182.1) or (WP_046305100.1 and WP_046305102.1 and WP_046305104.1 and WP_046305182.1 and WP_046305183.1) | -
Melibiose transport in via antiport (periplasm) | Melibiose [cytosol] + H+ [periplasm] -> H+ [cytosol] + Melibiose [periplasm] | several | - | - | -
L-methionine transport via ABC system (periplasm) | ATP [cytosol] + H2O [cytosol] + L-Methionine [periplasm] -> ADP [cytosol] + H+ [cytosol] + L-Methionine [cytosol] + Phosphate [cytosol] | several | - | - | -
Manganese (Mn+2) transport in via proton symport (periplasm) | H+ [periplasm] + Mn2+ [periplasm] -> H+ [cytosol] + Mn2+ [cytosol] | several | - | WP_046305465.1 | -
Nicotinic acid transport via proton symport  periplasm | H+ [periplasm] + Nicotinate [periplasm] -> H+ [cytosol] + Nicotinate [cytosol] | several | - | - | -
Nickel transport out via antiport (periplasm) | Nickel [cytosol] + H+ [periplasm] + Potassium [periplasm] -> H+ [cytosol] + Potassium [cytosol] + Nickel [periplasm] | several | - | - | -
NMN permease (periplasm) | NMN [periplasm] -> NMN [cytosol] | several | - | - | -
Phosphatidate transport via ABC system (n-C12:0, periplasm) | ATP [cytosol] + H2O [cytosol] + 1,2-didodecanoyl-sn-glycerol 3-phosphate [cytosol] -> ADP [cytosol] + H+ [cytosol] + Phosphate [cytosol] + 1,2-didodecanoyl-sn-glycerol 3-phosphate [periplasm] | several | - | WP_046305005.1 | -
Phosphatidate transport via ABC system (n-C14:0, periplasm) | ATP [cytosol] + H2O [cytosol] + 1,2-ditetradecanoyl-sn-glycerol 3-phosphate [cytosol] -> ADP [cytosol] + H+ [cytosol] + Phosphate [cytosol] + 1,2-ditetradecanoyl-sn-glycerol 3-phosphate [periplasm] | several | - | WP_046305005.1 | -
Phosphatidate transport via ABC system (n-C14:1, periplasm) | ATP [cytosol] + H2O [cytosol] + 1,2-ditetradec-7-enoyl-sn-glycerol 3-phosphate [cytosol] -> ADP [cytosol] + H+ [cytosol] + Phosphate [cytosol] + 1,2-ditetradec-7-enoyl-sn-glycerol 3-phosphate [periplasm] | several | - | WP_046305005.1 | -
Phosphatidate transport via ABC system (n-C16:0, periplasm) | ATP [cytosol] + H2O [cytosol] + 1,2-dihexadecanoyl-sn-glycerol 3-phosphate [cytosol] -> ADP [cytosol] + H+ [cytosol] + Phosphate [cytosol] + 1,2-dihexadecanoyl-sn-glycerol 3-phosphate [periplasm] | several | - | WP_046305005.1 | -
Phosphatidate transport via ABC system (n-C16:1, periplasm) | ATP [cytosol] + H2O [cytosol] + 1,2-dihexadec-9-enoyl-sn-glycerol 3-phosphate [cytosol] -> ADP [cytosol] + H+ [cytosol] + Phosphate [cytosol] + 1,2-dihexadec-9-enoyl-sn-glycerol 3-phosphate [periplasm] | several | - | WP_046305005.1 | -
Phosphatidate transport via ABC system (n-C18:0, periplasm) | ATP [cytosol] + H2O [cytosol] + 1,2-dioctadecanoyl-sn-glycerol 3-phosphate [cytosol] -> ADP [cytosol] + H+ [cytosol] + Phosphate [cytosol] + 1,2-dioctadecanoyl-sn-glycerol 3-phosphate [periplasm] | several | - | WP_046305005.1 | -
Phosphatidate transport via ABC system (n-C18:1, periplasm) | ATP [cytosol] + H2O [cytosol] + 1,2-dioctadec-11-enoyl-sn-glycerol 3-phosphate [cytosol] -> ADP [cytosol] + H+ [cytosol] + Phosphate [cytosol] + 1,2-dioctadec-11-enoyl-sn-glycerol 3-phosphate [periplasm] | several | - | WP_046305005.1 | -
Phenylacetaldehyde reversible transport via proton symport (periplasm) | H+ [periplasm] + Phenylacetaldehyde [periplasm] <-> H+ [cytosol] + Phenylacetaldehyde [cytosol] | several | - | - | -
Phosphatidylethanolamine transport via ABC system (n-C12:0, periplasm) | ATP [cytosol] + H2O [cytosol] + Phosphatidylethanolamine (didodecanoyl, n-C12:0) [cytosol] -> ADP [cytosol] + H+ [cytosol] + Phosphate [cytosol] + Phosphatidylethanolamine (didodecanoyl, n-C12:0) [periplasm] | several | - | WP_046305005.1 | -
Phosphatidylethanolamine transport via ABC system (n-C14:0, periplasm) | ATP [cytosol] + H2O [cytosol] + Phosphatidylethanolamine (ditetradecanoyl, n-C14:0) [cytosol] -> ADP [cytosol] + H+ [cytosol] + Phosphate [cytosol] + Phosphatidylethanolamine (ditetradecanoyl, n-C14:0) [periplasm] | several | - | WP_046305005.1 | -
Phosphatidylethanolamine transport via ABC system (n-C14:1, periplasm) | ATP [cytosol] + H2O [cytosol] + Phosphatidylethanolamine (ditetradec-7-enoyl, n-C14:1) [cytosol] -> ADP [cytosol] + H+ [cytosol] + Phosphate [cytosol] + Phosphatidylethanolamine (ditetradec-7-enoyl, n-C14:1) [periplasm] | several | - | WP_046305005.1 | -
Phosphatidylethanolamine transport via ABC system (n-C16:0, periplasm) | ATP [cytosol] + H2O [cytosol] + Phosphatidylethanolamine (dihexadecanoyl, n-C16:0) [cytosol] -> ADP [cytosol] + H+ [cytosol] + Phosphate [cytosol] + Phosphatidylethanolamine (dihexadecanoyl, n-C16:0) [periplasm] | several | - | WP_046305005.1 | -
Phosphatidylethanolamine transport via ABC system (n-C16:1, periplasm) | ATP [cytosol] + H2O [cytosol] + Phosphatidylethanolamine (dihexadec-9enoyl, n-C16:1) [cytosol] -> ADP [cytosol] + H+ [cytosol] + Phosphate [cytosol] + Phosphatidylethanolamine (dihexadec-9enoyl, n-C16:1) [periplasm] | several | - | WP_046305005.1 | -
Phosphatidylethanolamine transport via ABC system (n-C18:0, periplasm) | ATP [cytosol] + H2O [cytosol] + Phosphatidylethanolamine (dioctadecanoyl, n-C18:0) [cytosol] -> ADP [cytosol] + H+ [cytosol] + Phosphate [cytosol] + Phosphatidylethanolamine (dioctadecanoyl, n-C18:0) [periplasm] | several | - | WP_046305005.1 | -
Phosphatidylethanolamine transport via ABC system (n-C18:1, periplasm) | ATP [cytosol] + H2O [cytosol] + Phosphatidylethanolamine (dioctadec-11-enoyl, n-C18:1) [cytosol] -> ADP [cytosol] + H+ [cytosol] + Phosphate [cytosol] + Phosphatidylethanolamine (dioctadec-11-enoyl, n-C18:1) [periplasm] | several | - | WP_046305005.1 | -
Phosphatidylglycerol transport via ABC system (n-C12:0, periplasm) | ATP [cytosol] + H2O [cytosol] + Phosphatidylglycerol (didodecanoyl, n-C12:0) [cytosol] -> ADP [cytosol] + H+ [cytosol] + Phosphate [cytosol] + Phosphatidylglycerol (didodecanoyl, n-C12:0) [periplasm] | several | - | WP_046305005.1 | -
Phosphatidylglycerol transport via ABC system (n-C14:0, periplasm) | ATP [cytosol] + H2O [cytosol] + Phosphatidylglycerol (ditetradecanoyl, n-C14:0) [cytosol] -> ADP [cytosol] + H+ [cytosol] + Phosphate [cytosol] + Phosphatidylglycerol (ditetradecanoyl, n-C14:0) [periplasm] | several | - | WP_046305005.1 | -
Phosphatidylglycerol transport via ABC system (n-C14:1, periplasm) | ATP [cytosol] + H2O [cytosol] + Phosphatidylglycerol (ditetradec-7-enoyl, n-C14:1) [cytosol] -> ADP [cytosol] + H+ [cytosol] + Phosphate [cytosol] + Phosphatidylglycerol (ditetradec-7-enoyl, n-C14:1) [periplasm] | several | - | WP_046305005.1 | -
Phosphatidylglycerol transport via ABC system (n-C16:0, periplasm) | ATP [cytosol] + H2O [cytosol] + Phosphatidylglycerol (dihexadecanoyl, n-C16:0) [cytosol] -> ADP [cytosol] + H+ [cytosol] + Phosphate [cytosol] + Phosphatidylglycerol (dihexadecanoyl, n-C16:0) [periplasm] | several | - | WP_046305005.1 | -
Phosphatidylglycerol transport via ABC system (n-C16:1, periplasm) | ATP [cytosol] + H2O [cytosol] + Phosphatidylglycerol (dihexadec-9-enoyl, n-C16:1) [cytosol] -> ADP [cytosol] + H+ [cytosol] + Phosphate [cytosol] + Phosphatidylglycerol (dihexadec-9-enoyl, n-C16:1) [periplasm] | several | - | WP_046305005.1 | -
Phosphatidylglycerol transport via ABC system (n-C18:0, periplasm) | ATP [cytosol] + H2O [cytosol] + Phosphatidylglycerol (dioctadecanoyl, n-C18:0) [cytosol] -> ADP [cytosol] + H+ [cytosol] + Phosphate [cytosol] + Phosphatidylglycerol (dioctadecanoyl, n-C18:0) [periplasm] | several | - | WP_046305005.1 | -
Phosphatidylglycerol transport via ABC system (n-C18:1, periplasm) | ATP [cytosol] + H2O [cytosol] + Phosphatidylglycerol (dioctadec-11-enoyl, n-C18:1) [cytosol] -> ADP [cytosol] + H+ [cytosol] + Phosphate [cytosol] + Phosphatidylglycerol (dioctadec-11-enoyl, n-C18:1) [periplasm] | several | - | WP_046305005.1 | -
Phosphatidylglycerophosphate transport via ABC system (n-C12:0, periplasm) | ATP [cytosol] + H2O [cytosol] + Phosphatidylglycerophosphate (didodecanoyl, n-C12:0) [cytosol] -> ADP [cytosol] + H+ [cytosol] + Phosphate [cytosol] + Phosphatidylglycerophosphate (didodecanoyl, n-C12:0) [periplasm] | several | - | WP_046305005.1 | -
Phosphatidylglycerophosphate transport via ABC system (n-C14:0, periplasm) | ATP [cytosol] + H2O [cytosol] + Phosphatidylglycerophosphate (ditetradecanoyl, n-C14:0) [cytosol] -> ADP [cytosol] + H+ [cytosol] + Phosphate [cytosol] + Phosphatidylglycerophosphate (ditetradecanoyl, n-C14:0) [periplasm] | several | - | WP_046305005.1 | -
Phosphatidylglycerophosphate transport via ABC system (n-C14:1, periplasm) | ATP [cytosol] + H2O [cytosol] + Phosphatidylglycerophosphate (ditetradec-7-enoyl, n-C14:1) [cytosol] -> ADP [cytosol] + H+ [cytosol] + Phosphate [cytosol] + Phosphatidylglycerophosphate (ditetradec-7-enoyl, n-C14:1) [periplasm] | several | - | WP_046305005.1 | -
Phosphatidylglycerophosphate transport via ABC system (n-C16:0, periplasm) | ATP [cytosol] + H2O [cytosol] + Phosphatidylglycerophosphate (dihexadecanoyl, n-C16:0) [cytosol] -> ADP [cytosol] + H+ [cytosol] + Phosphate [cytosol] + Phosphatidylglycerophosphate (dihexadecanoyl, n-C16:0) [periplasm] | several | - | WP_046305005.1 | -
Phosphatidylglycerophosphate transport via ABC system (n-C16:1, periplasm) | ATP [cytosol] + H2O [cytosol] + Phosphatidylglycerophosphate (dihexadec-9-enoyl, n-C16:1) [cytosol] -> ADP [cytosol] + H+ [cytosol] + Phosphate [cytosol] + Phosphatidylglycerophosphate (dihexadec-9-enoyl, n-C16:1) [periplasm] | several | - | WP_046305005.1 | -
Phosphatidylglycerophosphate transport via ABC system (n-C18:0, periplasm) | ATP [cytosol] + H2O [cytosol] + Phosphatidylglycerophosphate (dioctadecanoyl, n-C18:0) [cytosol] -> ADP [cytosol] + H+ [cytosol] + Phosphate [cytosol] + Phosphatidylglycerophosphate (dioctadecanoyl, n-C18:0) [periplasm] | several | - | WP_046305005.1 | -
Phosphatidylglycerophosphate transport via ABC system (n-C18:1, periplasm) | ATP [cytosol] + H2O [cytosol] + Phosphatidylglycerophosphate (dioctadec-11-enoyl, n-C18:1) [cytosol] -> ADP [cytosol] + H+ [cytosol] + Phosphate [cytosol] + Phosphatidylglycerophosphate (dioctadec-11-enoyl, n-C18:1) [periplasm] | several | - | WP_046305005.1 | -
L-phenylalanine reversible transport via proton symport (periplasm) | H+ [periplasm] + L-Phenylalanine [periplasm] <-> H+ [cytosol] + L-Phenylalanine [cytosol] | several | - | - | -
Propanal transport via channel (periplasm) | Propanal [cytosol] <-> Propanal [periplasm] | several | - | - | -
Na+/Propionate symporter (periplasm) | Sodium [periplasm] + Propionate (n-C3:0) [periplasm] -> Sodium [cytosol] + Propionate (n-C3:0) [cytosol] | several | - | - | -
3-phenylpropionate transport via proton symport, reversible (periplasm) | H+ [periplasm] + Phenylpropanoate [periplasm] <-> H+ [cytosol] + Phenylpropanoate [cytosol] | several | - | - | -
L-Prolinylglycine (Pro-Gly) transport via ABC system (periplasm) | ATP [cytosol] + H2O [cytosol] + L-Prolinylglycine [periplasm] -> ADP [cytosol] + H+ [cytosol] + Phosphate [cytosol] + L-Prolinylglycine [cytosol] | several | - | - | -
Na+/Proline-L symporter (periplasm) | Sodium [periplasm] + L-Proline [periplasm] -> Sodium [cytosol] + L-Proline [cytosol] | several | - | - | -
Putrescine transport via ABC system (periplasm) | ATP [cytosol] + H2O [cytosol] + Putrescine [periplasm] -> ADP [cytosol] + H+ [cytosol] + Phosphate [cytosol] + Putrescine [cytosol] | several | 3.6.3.31 | - | -
Putrescine/ornithine antiporter (periplasm) | Ornithine [cytosol] + Putrescine [periplasm] <-> Putrescine [cytosol] + Ornithine [periplasm] | several | - | - | -
Pyruvate transport via sodium symport | Sodium [periplasm] + Pyruvate [periplasm] -> Sodium [cytosol] + Pyruvate [cytosol] | several | - | - | -
Shikimate transport in via proton symport (periplasm) | H+ [periplasm] + Shikimate [periplasm] -> H+ [cytosol] + Shikimate [cytosol] | several | - | - | -
Spermidine transport out via proton antiport (periplasm) | Spermidine [cytosol] + H+ [periplasm] -> H+ [cytosol] + Spermidine [periplasm] | several | - | WP_046305234.1 | -
Tartrate/succinate antiporter (periplasm) | Succinate [cytosol] + L-tartrate [periplasm] <-> L-tartrate [cytosol] + Succinate [periplasm] | several | - | - | -
Thiamine transport via ABC system (periplasm) | ATP [cytosol] + H2O [cytosol] + Thiamin [periplasm] -> ADP [cytosol] + H+ [cytosol] + Phosphate [cytosol] + Thiamin [cytosol] | several | - | - | -
Thymidine transport in via proton symport (periplasm) | H+ [periplasm] + Thymidine [periplasm] <-> H+ [cytosol] + Thymidine [cytosol] | several | - | - | -
L-tryptophan reversible transport via proton symport (periplasm) | H+ [periplasm] + L-Tryptophan [periplasm] <-> H+ [cytosol] + L-Tryptophan [cytosol] | several | - | - | -
L-tyrosine reversible transport via proton symport (periplasm) | H+ [periplasm] + L-Tyrosine [periplasm] <-> H+ [cytosol] + L-Tyrosine [cytosol] | several | - | - | -
Uracil transport in via proton symport (periplasm) | H+ [periplasm] + Uracil [periplasm] -> H+ [cytosol] + Uracil [cytosol] | several | - | - | -
Urea transport via facilitate diffusion (periplasm) | Urea [periplasm] <-> Urea [cytosol] | several | - | - | -
L-valine reversible transport via proton symport (periplasm) | H+ [periplasm] + L-Valine [periplasm] <-> H+ [cytosol] + L-Valine [cytosol] | several | - | - | -
Xanthine reversible transport (periplasm) | Xanthine [periplasm] <-> Xanthine [cytosol] | several | - | - | -
Xanthosine transport via proton symport (periplasm) | H+ [periplasm] + Xanthosine [periplasm] <-> H+ [cytosol] + Xanthosine [cytosol] | several | - | - | -
D-arabinose transport via proton symport (periplasm) | H+ [periplasm] + D Arabinose [periplasm] -> H+ [cytosol] + D Arabinose [cytosol] | several | - | WP_046304495.1 | -
D-arabinose transport via proton antiport (periplasm) | H+ [periplasm] + D Arabinose [cytosol] -> H+ [cytosol] + D Arabinose [periplasm] | several | - | - | -

Genes: WP_046305100.1, WP_046305102.1, WP_046305104.1, WP_046305182.1, WP_046305183.1, WP_046304488.1, WP_046304495.1, WP_046305005.1, WP_046305465.1, WP_046305234.1